# Xylene degradation - Rubrobacter radiotolerans
KEGG pathway rrd00622
Organism: Rubrobacter radiotolerans (Prokaryotes > Bacteria > Actinomycetota > Rubrobacter)
Genes are placed on KEGG's reference pathway by orthology. The organism may not use every step.
Class: Metabolism > Xenobiotics biodegradation and metabolism

Reactions
4-Methylbenzyl alcohol => p-Tolualdehyde. 4-Methylbenzyl alcohol + NAD+ <=> p-Tolualdehyde + NADH + H+ (R05282, EC 1.1.1.90). Catalysed by aryl-alcohol dehydrogenase: RradSPS_2979.
2-Methylbenzyl alcohol => 2-Methylbenzaldehyde. 2-Methylbenzyl alcohol + NAD+ <=> 2-Methylbenzaldehyde + NADH + H+ (R05348, EC 1.1.1.90). Catalysed by aryl-alcohol dehydrogenase: RradSPS_2979.
3-Methylbenzyl alcohol => 3-Methylbenzaldehyde. 3-Methylbenzyl alcohol + NAD+ <=> 3-Methylbenzaldehyde + NADH + H+ (R05347, EC 1.1.1.90). Catalysed by aryl-alcohol dehydrogenase: RradSPS_2979.
4-Methylcatechol => 2-Hydroxy-5-methyl-cis,cis-muconic semialdehyde. 4-Methylcatechol + Oxygen <=> 2-Hydroxy-5-methyl-cis,cis-muconic semialdehyde (R05295, EC 1.13.11.2). Catalysed by catechol 2,3-dioxygenase: RradSPS_0598.
2,3-Dihydroxytoluene => 2-Hydroxy-6-keto-2,4-heptadienoate. 2,3-Dihydroxytoluene + Oxygen <=> 2-Hydroxy-6-keto-2,4-heptadienoate (R04089, EC 1.13.11.2). Catalysed by catechol 2,3-dioxygenase: RradSPS_0598.
